A KEGG organism pathway
Organism: Kitasatospora sp. MMS16-BH015 (Prokaryotes > Bacteria > Actinomycetota > Kitasatospora)
Projected from a reference pathway through KEGG orthologs, so not all of it need apply to this organism.
Only part of this genome's gene assignments is listed here.

Reactions:
  alpha-D-Sedoheptulopyranose 7-phosphate => 2-epi-5-epi-Valiolone. alpha-D-Sedoheptulopyranose 7-phosphate <=> 2-epi-5-epi-Valiolone + Orthophosphate (R10937, EC 4.2.3.152). Catalysed by 2-epi-5-epi-valiolone synthase: CFP65_6096.
  Acarbose => Acarbose 7IV-phosphate. ATP + Acarbose <=> ADP + Acarbose 7IV-phosphate (R11184, EC 2.7.1.187). Catalysed by acarbose 7IV-phosphotransferase: CFP65_4944.
  D-Glucose 1-phosphate => dTDP-glucose. dTTP + D-Glucose 1-phosphate <=> Diphosphate + dTDP-glucose (R02328, EC 2.7.7.24). Catalysed by glucose-1-phosphate thymidylyltransferase: CFP65_2970.
  dTDP-glucose => dTDP-4-oxo-6-deoxy-D-glucose. dTDP-glucose <=> dTDP-4-oxo-6-deoxy-D-glucose + H2O (R06513, EC 4.2.1.46). Catalysed by dTDP-glucose 4,6-dehydratase: CFP65_2969, CFP65_5836.

Name of this pathway: Acarbose and validamycin biosynthesis - Kitasatospora sp. MMS16-BH015
KEGG pathway kit00525
Class: Metabolism > Biosynthesis of other secondary metabolites
